SRR22360832_bin.23 (ParkinsonLab/Chicken_microbiome): Exchange and demand reactions
Organism: Candidatus Scatosoma pullistercoris
113 reactions.

Boundary reactions, extracellular space, leaves the system: TRHL; D-Glucose; Heme; L-Aspartate; L-Glutamine; Ornithine; D-Ribose; Maltose; Ni2+; H+; Cytidine; Guanosine; Inosine; Adenosine; Cd2+; D-Fructose; GLUM; L-Inositol; Xanthosine; L-Fucose; Deoxyguanosine; Hg2+; Pb; D-Arabinose; H2O; Xylan-b-1-4-e0; NH3; CO2; O2; 5-Methylthio-D-ribose; Acetate; Propionate; (R)-1,2-Propanediol; 1,2-Propanediol; Acetaldehyde; HCN; DMSO; Methyl sulfide; Ethanol; Formaldehyde; D-Glyceraldehyde; H2O2; H2S; H2; indol; Molybdate; Nitrous oxide; NO; Propanal; (CH3)3NO; MTTL; Methane; CO; Methanol; N2; hn; n-Butanol; Acetone; 1,3-Propanediol; LACT; L-Rhamnose; Pyruvate; beta-Lactose.
Boundary reactions, extracellular space, both ways: Phosphate; L-Glutamate; Mn2+; Zn2+; L-Lysine; L-Arginine; Galactose; L-Histidine; L-Proline; Co2+; Xylose; L-Valine; L-Threonine; L-Arabinose; fe3; L-Methionine; BIOT; Riboflavin; PAN; Ca2+; Cu2+; Fe2+; K+; D-Mannose; Na+; Sucrose; L-Alanine; L-Asparagine; Mg; L-Serine; Folate; Cellulose-e0; Urea; Cl-; L-Cysteine; L-Tryptophan; L-Isoleucine; L-Leucine; L-Phenylalanine; L-Tyrosine; ocdca; Thiamin; Choline; Sulfate; N-Acetyl-D-glucosamine; N-Acetyl-beta-D-glucosaminyl-1,6-(N-acetyl-beta-D-glucosaminyl-1,3)- N-acetyl-D-galactosaminyl-R; N-Acetyl-beta-D-glucosaminyl-1,3-N-acetyl-D-galactosaminyl-R; -[GalNAc(alpha1->O)]Ser-.
Boundary reactions, cytosol, leaves the system: p-Cresol; Biomass.